1,6-anhydro-N-acetylmuramate degradation in Pseudomonas graminis

Class: Amino-sugar metabolism. Proteins placed by automatic annotation (unreviewed entries).

Member: anhydro-N-acetylmuramic acid kinase (EC 2.7.1.170). Genes: anmK (FX982_01069, A0A6M8MIR6)
  1,6-anhydro-N-acetyl-beta-muramate + ATP + H2O = N-acetyl-D-muramate 6-phosphate + ADP + H(+) [RHEA:24952]
